Pathway: Two-component system - Jannaschia sp. CCS1
KEGG pathway jan02020
Organism: Jannaschia sp. CCS1 (Prokaryotes > Bacteria > Alphaproteobacteria > Jannaschia)
The steps and any description are KEGG's general ones. This genome's genes are matched to them by orthology.
Class: Environmental Information Processing > Signal transduction

Two-component signal transduction systems enable bacteria to sense, respond, and adapt to changes in their environment or in their intracellular state. Each two-component system consists of a sensor protein-histidine kinase (HK) and a response regulator (RR). In the prototypical two-component pathway, the sensor HK phosphorylates its own conserved His residue in response to a signal(s) in the environment. Subsequently, the phosphoryl group of HK is transferred onto a specific Asp residue on the RR. The activated RR can then effect changes in cellular physiology, often by regulating gene expression. Two-component pathways thus often enable cells to sense and respond to stimuli by inducing changes in transcription.

[Interactions and regulation (reference wiring, genes placed by orthology)]
- Orthophosphate is linked to Jann_2288 [phoR] (relation type not given).
- Jann_2288 [phoR] activates Jann_2294 [phoB]/Jann_2695 [phoB] by phosphorylation.
- Potassium cation is linked to Jann_1833 [envZ] (relation type not given).
- Jann_1833 [envZ] activates Jann_0092 [ompR] by phosphorylation.
- Jann_3492 [tctE] activates Jann_3491 [tctD] by phosphorylation.
- Jann_3491 [tctD] induces expression of Jann_0726 [tctA] group (Jann_0726 [tctA], Jann_1159 [tctA], Jann_1563 [tctA], Jann_3487 [tctA], Jann_3508 [tctA], Jann_3786 [tctA]), Jann_0727 [tctB] group (Jann_0727 [tctB], Jann_1160 [tctB], Jann_3488 [tctB], Jann_3509 [tctB], Jann_3785 [tctB]) and Jann_1161 [tctC] group (Jann_1161 [tctC], Jann_1565 [tctC], Jann_3489 [tctC], Jann_3510 [tctC], Jann_3784 [tctC]).
- Jann_0897 [glnD] activates Jann_1516 [glnB].
- Jann_1516 [glnB] activates Jann_2237 [glnL].
- Jann_2237 [glnL] activates Jann_2238 [glnG] by phosphorylation.
- Jann_2238 [glnG] induces expression of Jann_1125 [glnA] group (Jann_1125 [glnA], Jann_1127 [glnA], Jann_1446 [glnA], Jann_1515 [glnA], Jann_2918 [glnA]).
- Nitrogen is linked to Jann_2237 [glnL] and Jann_2239 [ntrY] (relation type not given).
- Jann_2239 [ntrY] activates Jann_2240 [ntrX] by phosphorylation.
- Succinate/(S)-Malate/L-Aspartate is linked to Jann_1731 [dctB]/Jann_2542 [dctB] (relation type not given).
- Jann_1731 [dctB]/Jann_2542 [dctB] activates Jann_1730 [dctD] by phosphorylation.
- Jann_0537 [chvG] activates Jann_0536 [chvI] by phosphorylation.
- The complex of cheA + Jann_1379 [mcp] group (Jann_1379 [mcp], Jann_2227 [mcp], Jann_2369 [mcp], Jann_3360 [mcp]) + cheW activates cheY and cheB/cheR by phosphorylation.
- cheB/cheR inhibits Jann_1379 [mcp] group by demethylation.
- cheR activates Jann_1379 [mcp] group by methylation.
- Jann_1984 [cckA] activates Jann_2438 [chpT] by phosphorylation.
- Jann_2438 [chpT] activates Jann_2505 [ctrA] by phosphorylation.
- Jann_3131 [pleD] is linked to 3',5'-Cyclic diGMP (relation type not given).
- regB activates regA by phosphorylation.
- regA induces expression of pucB/pucA, pufM group (pufM, pufL, pufA, pufB), puhA, cycA/Jann_3864 [CYC], Jann_0325 [UQCRFS1], Jann_0326 [CYTB], Jann_0327 [CYC1], ccoN, ccoO, ccoQ, ccoP, Jann_0736 [cydA] and Jann_0737 [cydB].

[Genes]
- Jann_2288: histidine kinase [K07636; EC 2.7.13.3]
- Jann_2294: two component transcriptional regulator, winged helix family [K07657]
- Jann_2695: response regulator receiver domain protein (CheY-like) [K07657]
- Jann_0287: phosphate ABC transporter substrate-binding protein, PhoT family [K02040]
- Jann_2289: phosphate ABC transporter substrate-binding protein, PhoT family [K02040]
- Jann_1833: periplasmic sensor signal transduction histidine kinase [K07638; EC 2.7.13.3]
- Jann_0092: two component transcriptional regulator, winged helix family [K07659]
- Jann_3170: Peptidase S1C Do [K04771; EC 3.4.21.107]
- fliC (Jann_4203): flagellin protein [K02406]
- motA (Jann_4184): chemotaxis protein MotA [K02556]
- Jann_3492: periplasmic sensor signal transduction histidine kinase [K07649; EC 2.7.13.3]
- Jann_3491: two component transcriptional regulator, winged helix family [K07774]
- Jann_0726: protein of unknown function DUF112 transmembrane [K07793]
- Jann_1159: protein of unknown function DUF112 transmembrane [K07793]
- Jann_1563: protein of unknown function DUF112 transmembrane [K07793]
- Jann_3487: protein of unknown function DUF112 transmembrane [K07793]
- Jann_3508: protein of unknown function DUF112 transmembrane [K07793]
- Jann_3786: protein of unknown function DUF112 transmembrane [K07793]
- Jann_0727: hypothetical protein [K07794]
- Jann_1160: hypothetical protein [K07794]
- Jann_3488: hypothetical protein [K07794]
- Jann_3509: hypothetical protein [K07794]
- Jann_3785: putative tricarboxylic transport membrane protein [K07794]
- Jann_1161: Uncharacterized protein UPF0065 [K07795]
- Jann_1565: Uncharacterized protein UPF0065 [K07795]
- Jann_3489: Uncharacterized protein UPF0065 [K07795]
- Jann_3510: Uncharacterized protein UPF0065 [K07795]
- Jann_3784: Uncharacterized protein UPF0065 [K07795]
- Jann_2432: cytochrome oxidase assembly [K02259; EC 1.17.99.9]
- Jann_0001: chromosomal replication initiator protein DnaA [K02313]
- Jann_0537: periplasmic sensor signal transduction histidine kinase [K14980; EC 2.7.13.3]
- Jann_0536: two component transcriptional regulator, winged helix family [K14981]
- Jann_3969: L-aspartate oxidase [K00244; EC 1.3.5.1]
- Jann_3966: succinate dehydrogenase subunit B [K00245; EC 1.3.5.1]
- Jann_3967: hypothetical protein [K00246]
- Jann_3968: succinate dehydrogenase subunit C [K00247]
- Jann_0619: transcriptional regulator, LuxR family [K07782]
- Jann_2995: fatty acid desaturase [K10255; EC 1.14.19.23, 1.14.19.45]
- Jann_0999: hypothetical protein [K02651]
- Jann_1000: hypothetical protein [K02651]
- Jann_0998: Flp pilus assembly CpaB [K02279]
- Jann_0997: type II and III secretion system protein [K02280]
- Jann_0995: ATPase putative [K02282]
- Jann_0994: type II secretion system protein E [K02283; EC 7.4.2.8]
- Jann_0993: type II secretion system protein [K12510]
- Jann_0992: type II secretion system protein [K12511]
- Jann_0897: UTP-GlnB (protein PII) uridylyltransferase GlnD [K00990; EC 2.7.7.59]
- Jann_1516: nitrogen regulatory protein P-II [K04751]
- Jann_2237: signal transduction histidine kinase, nitrogen specific, NtrB [K07708; EC 2.7.13.3]
- Jann_2238: two component, sigma54 specific, transcriptional regulator, Fis family [K07712]
- Jann_1125: L-glutamine synthetase [K01915; EC 6.3.1.2]
- Jann_1127: glutamate--putrescine ligase [K01915; EC 6.3.1.2]
- Jann_1446: L-glutamine synthetase [K01915; EC 6.3.1.2]
- Jann_1515: L-glutamine synthetase [K01915; EC 6.3.1.2]
- Jann_2918: glutamine synthetase protein [K01915; EC 6.3.1.2]
- Jann_2239: multi-sensor signal transduction histidine kinase [K13598; EC 2.7.13.3]
- Jann_2240: two component, sigma54 specific, transcriptional regulator, Fis family [K13599]
- Jann_0262: Acetyl-CoA C-acetyltransferase [K00626; EC 2.3.1.9]
- Jann_0493: acetyl-CoA acetyltransferase [K00626; EC 2.3.1.9]
- Jann_2975: Acetyl-CoA C-acyltransferase [K00626; EC 2.3.1.9]
- Jann_4050: Acetyl-CoA C-acetyltransferase [K00626; EC 2.3.1.9]
- Jann_1731: periplasmic sensor signal transduction histidine kinase [K10125; EC 2.7.13.3]
- Jann_2542: periplasmic sensor signal transduction histidine kinase [K10125; EC 2.7.13.3]
- Jann_1730: two component, sigma54 specific, transcriptional regulator, Fis family [K10126]
- cheR (Jann_2839): MCP methyltransferase, CheR-type [K00575; EC 2.1.1.80]
- cheR (Jann_2564): MCP methyltransferase/methylesterase, CheR/CheB with PAS/PAC sensor [K13924; EC 2.1.1.80, 3.1.1.61]
- Jann_1379: methyl-accepting chemotaxis sensory transducer with Pas/Pac sensor [K03406]
- Jann_2227: methyl-accepting chemotaxis sensory transducer [K03406]
- Jann_2369: methyl-accepting chemotaxis sensory transducer [K03406]
- Jann_3360: methyl-accepting chemotaxis sensory transducer [K03406]
- cheW (Jann_2840): CheW protein [K03408]
- cheA (Jann_2841): chemotaxis protein [K03407; EC 2.7.13.3]
- cheY (Jann_2838): Probable transcriptional regulator ycf27 [K03413]
- cheY (Jann_2842): Probable transcriptional regulator ycf27 [K03413]
- cheB (Jann_2844): CheB methylesterase [K03412; EC 3.1.1.61, 3.5.1.44]
- Jann_3131: response regulator receiver modulated diguanylate cyclase [K02488; EC 2.7.7.65]
- Jann_1984: PAS/PAC sensor hybrid histidine kinase [K13587; EC 2.7.13.3]
- Jann_2438: hypothetical protein [K13588]
- Jann_2505: two component transcriptional regulator, winged helix family [K13584]
- Jann_0661: TRAP dicarboxylate transporter DctP subunit [K11688]
- Jann_0870: TRAP dicarboxylate transporter DctP subunit [K11688]
- Jann_1340: TRAP dicarboxylate transporter DctP subunit [K11688]
- Jann_1349: TRAP dicarboxylate transporter DctP subunit [K11688]
- Jann_1411: TRAP dicarboxylate transporter DctP subunit [K11688]
- dctP (Jann_1448): TRAP dicarboxylate transporter DctP subunit [K11688]
- Jann_1899: Twin-arginine translocation pathway signal [K11688]
- Jann_2035: TRAP dicarboxylate transporter DctP subunit [K11688]
- Jann_2569: TRAP dicarboxylate transporter DctP subunit [K11688]
- Jann_2943: TRAP dicarboxylate transporter-DctP subunit [K11688]
- Jann_3084: TRAP dicarboxylate transporter DctP subunit [K11688]
- Jann_3248: TRAP dicarboxylate transporter DctP subunit [K11688]
- Jann_3517: TRAP dicarboxylate transporter DctP subunit [K11688]
- Jann_3679: TRAP dicarboxylate transporter DctP subunit [K11688]
- Jann_3759: TRAP dicarboxylate transporter DctP subunit [K11688]
- Jann_3772: TRAP dicarboxylate transporter-DctP subunit [K11688]
- smoM (Jann_3778): TRAP dicarboxylate transporter DctP subunit [K11688]
- Jann_3790: TRAP dicarboxylate transporter-DctP subunit [K11688]
- Jann_4138: TRAP dicarboxylate transporter DctP subunit [K11688]
- Jann_0662: TRAP dicarboxylate transporter DctQ subunit [K11689]
- Jann_0871: TRAP dicarboxylate transporter DctQ subunit [K11689]
- Jann_1339: TRAP dicarboxylate transporter DctQ subunit [K11689]
- Jann_1350: TRAP dicarboxylate transporter DctQ subunit [K11689]
- Jann_1412: TRAP dicarboxylate transporter DctQ subunit [K11689]
- Jann_1449: TRAP dicarboxylate transporter DctQ subunit [K11689]
- Jann_2036: TRAP dicarboxylate transporter DctQ subunit [K11689]
- Jann_2568: TRAP dicarboxylate transporter DctQ subunit [K11689]
- Jann_2942: hypothetical protein [K11689]
- Jann_3083: TRAP dicarboxylate transporter DctQ subunit [K11689]
- Jann_3247: TRAP dicarboxylate transporter DctQ subunit [K11689]
- Jann_3518: TRAP dicarboxylate transporter DctQ subunit [K11689]
- Jann_3678: TRAP dicarboxylate transporter DctQ subunit [K11689]
- Jann_3758: TRAP dicarboxylate transporter DctQ subunit [K11689]
- Jann_3771: hypothetical protein [K11689]
- Jann_3780: TRAP dicarboxylate transporter DctQ subunit [K11689]
- Jann_4137: TRAP dicarboxylate transporter DctQ subunit [K11689]
- Jann_0663: TRAP dicarboxylate transporter DctM subunit [K11690]
- Jann_0872: TRAP dicarboxylate transporter DctM subunit [K11690]
- Jann_1338: TRAP dicarboxylate transporter DctM subunit [K11690]
- Jann_1351: TRAP dicarboxylate transporter DctM subunit [K11690]
- Jann_1413: TRAP dicarboxylate transporter-DctM subunit [K11690]
- Jann_1450: TRAP dicarboxylate transporter DctM subunit [K11690]
- Jann_2037: TRAP dicarboxylate transporter DctM subunit [K11690]
- Jann_2567: TRAP dicarboxylate transporter-DctM subunit [K11690]
- Jann_2941: TRAP C4-dicarboxylate transport system permease DctM subunit [K11690]
- Jann_3082: TRAP dicarboxylate transporter DctM subunit [K11690]
- Jann_3246: TRAP dicarboxylate transporter DctM subunit [K11690]
- Jann_3519: TRAP dicarboxylate transporter DctM subunit [K11690]
- Jann_3677: TRAP dicarboxylate transporter DctM subunit [K11690]
- Jann_3757: TRAP dicarboxylate transporter DctM subunit [K11690]
- Jann_3770: TRAP C4-dicarboxylate transport system permease DctM subunit [K11690]
- gtrB (Jann_3779): TRAP dicarboxylate transporter DctM subunit [K11690]
- Jann_3791: TRAP dicarboxylate transporter-DctM subunit [K11690]
- Jann_4136: TRAP dicarboxylate transporter DctM subunit [K11690]
- regB (Jann_4060): two component sensor kinase [K15011; EC 2.7.13.3]
- regA (Jann_4068): Response regulator RegA/PrrA/ActR type [K15012]
- pucA (Jann_1582): Peripheral light harvesting complex subunit [K08930]
- pucB (Jann_1581): Light-harvesting protein B-800-850 beta chain B [K08939]
- pufM (Jann_0172): Reaction center protein M chain [K08929]
- pufL (Jann_0173): Reaction center protein L chain [K08928]
- pufA (Jann_0174): Light-harvesting protein B-870 alpha chain [K08926]
- pufB (Jann_0175): Light-harvesting protein B-800-850 beta chain B [K08927]
- puhA (Jann_0155): Reaction center protein H chain [K13991]
- Jann_0325: Ubiquinol-cytochrome c reductase iron-sulfur subunit [K00411; EC 7.1.1.8]
- Jann_0326: cytochrome b/b6-like protein [K00412]
- Jann_0327: cytochrome c1 [K00413]
- cycA (Jann_0148): Cytochrome c2 [K08738]
- Jann_3864: cytochrome c class I [K08738]
- ccoN (Jann_3857): cytochrome c oxidase cbb3-type subunit I [K00404; EC 7.1.1.9]
- ccoO (Jann_3856): cytochrome c oxidase cbb3-type subunit II [K00405]
- ccoQ (Jann_3855): cytochrome c oxidase cbb3-type [K00407]
- ccoP (Jann_3854): cytochrome c oxidase cbb3-type subunit III [K00406]
- Jann_0736: cytochrome bd quinol oxidase subunit 1 apoprotein [K00425; EC 7.1.1.7]
- Jann_0737: cytochrome bd quinol oxidase subunit 2 apoprotein [K00426; EC 7.1.1.7]
- Jann_3257: Type I secretion outer membrane protein TolC [K12340]
- Jann_3037: polysaccharide export protein [K01991]
- Jann_3419: polysaccharide export protein [K01991]
- Jann_4235: polysaccharide export protein [K01991]
- Jann_0620: N-acyl-L-homoserine lactone synthetase-like protein [K13061; EC 2.3.1.184]
